A KEGG organism pathway
Organism: Paenibacillus yonginensis (Prokaryotes > Bacteria > Bacilli > Paenibacillus)
Derived from the reference map by orthology, which does not show that the pathway is active here.

## Reaction sequence 1
1. L-Glutamyl-tRNA(Glu) => (S)-4-Amino-5-oxopentanoate. L-Glutamyl-tRNA(Glu) + NADPH + H+ <=> (S)-4-Amino-5-oxopentanoate + tRNA(Glu) + NADP+ (R04109, EC 1.2.1.70). Catalysed by glutamyl-tRNA reductase: AWM70_13675.
2. (S)-4-Amino-5-oxopentanoate => 5-Aminolevulinate. 5-Aminolevulinate <=> (S)-4-Amino-5-oxopentanoate (R02272, EC 5.4.3.8). Catalysed by glutamate-1-semialdehyde 2,1-aminomutase: AWM70_13645, AWM70_22190.
3. 5-Aminolevulinate => Porphobilinogen. 2 5-Aminolevulinate <=> Porphobilinogen + 2 H2O (R00036, EC 4.2.1.24). Catalysed by porphobilinogen synthase: AWM70_13650.
4. Porphobilinogen => Hydroxymethylbilane. 4 Porphobilinogen + H2O <=> Hydroxymethylbilane + 4 Ammonia (R00084, EC 2.5.1.61). Catalysed by hydroxymethylbilane synthase: AWM70_13660.
5. Hydroxymethylbilane => Uroporphyrinogen III. Hydroxymethylbilane <=> Uroporphyrinogen III + H2O (R03165, EC 4.2.1.75). Catalysed by uroporphyrinogen-III synthase: AWM70_17690; uroporphyrinogen III methyltransferase / synthase: AWM70_13655.
6. Uroporphyrinogen III => Coproporphyrinogen III. Uroporphyrinogen III <=> Coproporphyrinogen III + 4 CO2 (R03197, EC 4.1.1.37). Catalysed by uroporphyrinogen decarboxylase: AWM70_03895.
7. Coproporphyrinogen III => Coproporphyrin III. Coproporphyrinogen III + 3 Oxygen <=> Coproporphyrin III + 3 Hydrogen peroxide (R04178, EC 1.3.3.15). Catalysed by protoporphyrinogen/coproporphyrinogen III oxidase: AWM70_08015.
8. Coproporphyrin III => Fe-coproporphyrin III. Fe-coproporphyrin III + 2 H+ <=> Coproporphyrin III + Fe2+ (R11329, EC 4.99.1.9). Catalysed by protoporphyrin/coproporphyrin ferrochelatase: AWM70_03900.
9. Fe-coproporphyrin III => Heme. Fe-coproporphyrin III + 2 Hydrogen peroxide <=> Heme + 2 CO2 + 4 H2O (R11522, EC 1.3.98.5). Catalysed by hydrogen peroxide-dependent heme synthase: AWM70_14315.

## Reaction sequence 2 (genes listed for only part of it)
1. L-Glutamate => L-Glutamyl-tRNA(Glu). tRNA(Glu) + L-Glutamate + ATP <=> L-Glutamyl-tRNA(Glu) + Diphosphate + AMP (R05578, EC 6.1.1.17). Catalysed by glutamyl-tRNA synthetase: AWM70_05610.
2. L-Glutamyl-tRNA(Glu) => (S)-4-Amino-5-oxopentanoate. Reaction R04109 (AWM70_13675), as in step 1 of reaction sequence 1.
3. (S)-4-Amino-5-oxopentanoate => 5-Aminolevulinate. Reaction R02272 (AWM70_13645, AWM70_22190), as in step 2 of reaction sequence 1.
4. 5-Aminolevulinate => Porphobilinogen. Reaction R00036 (AWM70_13650), as in step 3 of reaction sequence 1.
5. Porphobilinogen => Hydroxymethylbilane. Reaction R00084 (AWM70_13660), as in step 4 of reaction sequence 1.
6. Hydroxymethylbilane => Uroporphyrinogen III. Reaction R03165 (AWM70_17690, AWM70_13655), as in step 5 of reaction sequence 1.
7. Uroporphyrinogen III => Coproporphyrinogen III. Reaction R03197 (AWM70_03895), as in step 6 of reaction sequence 1.
8. Coproporphyrinogen III => Protoporphyrinogen IX. Reaction R03220 or R06895. No gene is listed for this step.
9. Protoporphyrinogen IX => Protoporphyrin. Protoporphyrinogen IX + 3 Oxygen <=> Protoporphyrin + 3 Hydrogen peroxide (R03222, EC 1.3.3.4). Catalysed by protoporphyrinogen/coproporphyrinogen III oxidase: AWM70_08015.
10. Protoporphyrin => Heme. Protoporphyrin + Fe2+ <=> Heme + 2 H+ (R00310, EC 4.98.1.1). Catalysed by protoporphyrin/coproporphyrin ferrochelatase: AWM70_03900.

## Reaction sequence 3 (genes listed for only part of it)
1. L-Glutamyl-tRNA(Glu) => (S)-4-Amino-5-oxopentanoate. Reaction R04109 (AWM70_13675), as in step 1 of reaction sequence 1.
2. (S)-4-Amino-5-oxopentanoate => 5-Aminolevulinate. Reaction R02272 (AWM70_13645, AWM70_22190), as in step 2 of reaction sequence 1.
3. 5-Aminolevulinate => Porphobilinogen. Reaction R00036 (AWM70_13650), as in step 3 of reaction sequence 1.
4. Porphobilinogen => Hydroxymethylbilane. Reaction R00084 (AWM70_13660), as in step 4 of reaction sequence 1.
5. Hydroxymethylbilane => Uroporphyrinogen III. Reaction R03165 (AWM70_17690, AWM70_13655), as in step 5 of reaction sequence 1.
6. Uroporphyrinogen III => Precorrin 2. 2 S-Adenosyl-L-methionine + Uroporphyrinogen III <=> 2 S-Adenosyl-L-homocysteine + Precorrin 2 (R03194, EC 2.1.1.107). Catalysed by uroporphyrin-III C-methyltransferase: AWM70_02505; uroporphyrinogen III methyltransferase / synthase: AWM70_13655.
7. Precorrin 2 => Sirohydrochlorin. Precorrin 2 + NAD+ <=> Sirohydrochlorin + NADH + H+ (R03947, EC 1.3.1.76). Catalysed by precorrin-2 dehydrogenase: AWM70_13665.
8. Sirohydrochlorin => Siroheme. Reaction R02864. No gene is listed for this step.

## Further reactions
* Hydrogenobyrinate a,c diamide => Cob(II)yrinate a,c diamide. Hydrogenobyrinate a,c diamide + Cobalt ion + ATP + H2O <=> Cob(II)yrinate a,c diamide + Orthophosphate + ADP + H+ (R05227, EC 6.6.1.2). Catalysed by cobaltochelatase CobN: AWM70_07415.
* Cob(II)yrinate a,c diamide => Adenosyl cobyrinate a,c diamide. 2 ATP + 2 Cob(II)yrinate a,c diamide + [Reduced NADPH---hemoprotein reductase] <=> 2 Triphosphate + 2 Adenosyl cobyrinate a,c diamide + [Oxidized NADPH---hemoprotein reductase] (R12184, EC 2.5.1.17). Catalysed by cob(I)alamin adenosyltransferase: AWM70_02825.
* Cob(I)yrinate a,c diamide => Adenosyl cobyrinate a,c diamide. Cob(I)yrinate a,c diamide + ATP <=> Adenosyl cobyrinate a,c diamide + Triphosphate (R05220, EC 2.5.1.17). Catalysed by cob(I)alamin adenosyltransferase: AWM70_02825.
* Uroporphyrinogen I => Coproporphyrinogen I. Uroporphyrinogen I <=> Coproporphyrinogen I + 4 CO2 (R04972, EC 4.1.1.37). Catalysed by uroporphyrinogen decarboxylase: AWM70_03895.
* Protoporphyrin => Magnesium protoporphyrin. ATP + Protoporphyrin + Magnesium cation + H2O <=> ADP + Orthophosphate + Magnesium protoporphyrin + 2 H+ (R03877, EC 6.6.1.1). Catalysed by magnesium chelatase subunit D: AWM70_07410; magnesium chelatase subunit I: AWM70_07405.
* Heme => Heme O. Heme + H2O + trans,trans-Farnesyl diphosphate <=> Heme O + Diphosphate (R07411, EC 2.5.1.141). Catalysed by heme o synthase: AWM70_14505.
* Heme O => Heme A. Heme O + H2O + 2 Acceptor <=> Heme A + 2 Reduced acceptor (R07412, EC 1.17.99.9). Catalysed by heme a synthase: AWM70_14425.
* Cob(I)alamin => Cobamide coenzyme. ATP + Cob(I)alamin <=> Triphosphate + Cobamide coenzyme (R01492, EC 2.5.1.17). Catalysed by cob(I)alamin adenosyltransferase: AWM70_02825.
* Cobinamide => Adenosyl cobinamide. ATP + Cobinamide <=> Triphosphate + Adenosyl cobinamide (R07268, EC 2.5.1.17). Catalysed by cob(I)alamin adenosyltransferase: AWM70_02825.

This pathway is Porphyrin metabolism - Paenibacillus yonginensis.
KEGG pathway pyg00860
Class: Metabolism > Metabolism of cofactors and vitamins

## Modules complete in this genome
* Heme biosynthesis, bacteria, glutamyl-tRNA => coproporphyrin III => heme (M00926)
